A KEGG organism pathway
Organism: Marivirga arenosa (Prokaryotes > Bacteria > Bacteroidota > Marivirga)
Derived from the reference map by orthology, which does not show that the pathway is active here.
Only part of this genome's gene assignments is listed here.

Reactions
Glycerone phosphate => D-Glyceraldehyde 3-phosphate. D-Glyceraldehyde 3-phosphate <=> Glycerone phosphate (R01015, EC 5.3.1.1). Catalysed by triosephosphate isomerase (TIM): tpiA (QYS47_10685).

Name of this pathway: Inositol phosphate metabolism - Marivirga arenosa
KEGG pathway marp00562
Class: Metabolism > Carbohydrate metabolism
